MapMan bin: Carbohydrate metabolism > starch metabolism > degradation > hydrolysis and phosphorolysis > plastidial glucanotransferase (DPE1)
Species: Spirodela polyrhiza
Database: MapMan bin assignment (MapMan store resource 545)
Identifier: 3.2.3.3.3
Parent bin: Carbohydrate metabolism > starch metabolism > degradation > hydrolysis and phosphorolysis

Genes assigned to this bin (1):
- spipo2g0040200
